Biotin biosynthesis in Niveibacterium umoris

Class: Cofactor biosynthesis. Proteins placed by automatic annotation (unreviewed entries).

Sub-pathway: 7,8-diaminononanoate from 8-amino-7-oxononanoate (SAM route)
Step 1 of 1: adenosylmethionine--8-amino-7-oxononanoate transaminase (EC 2.6.1.62). Genes: bioA (GGR36_001441, A0A840BHL3)
  (8S)-8-amino-7-oxononanoate + S-adenosyl-L-methionine = S-adenosyl-4-methylsulfanyl-2-oxobutanoate + (7R,8S)-7,8-diammoniononanoate [RHEA:16861]

Sub-pathway: biotin from 7,8-diaminononanoate
Step 1 of 2: dethiobiotin synthase (EC 6.3.3.3). Genes: bioD (GGR36_001445, A0A840BNV1)
  (7R,8S)-7,8-diammoniononanoate + CO2 + ATP = (4R,5S)-dethiobiotin + ADP + phosphate + 3 H(+) [RHEA:15805]
Step 2 of 2: biotin synthase (EC 2.8.1.6). Genes: bioB (GGR36_001839, A0A840BG63)
  (4R,5S)-dethiobiotin + (sulfur carrier)-SH + 2 reduced [2Fe-2S]-[ferredoxin] + 2 S-adenosyl-L-methionine = (sulfur carrier)-H + biotin + 2 5'-deoxyadenosine + 2 L-methionine + 2 oxidized [2Fe-2S]-[ferredoxin] [RHEA:22060]

Not placed at a step:
Member: malonyl-[acyl-carrier protein] O-methyltransferase (EC 2.1.1.197). Genes: bioC (GGR36_001845, A0A840BQ36)
  malonyl-[ACP] + S-adenosyl-L-methionine = malonyl-[ACP] methyl ester + S-adenosyl-L-homocysteine [RHEA:17105]
Member: 8-amino-7-oxononanoate synthase (EC 2.3.1.47). Genes: bioF (GGR36_001442, A0A840BIH4)
  6-carboxyhexanoyl-[ACP] + L-alanine + H(+) = (8S)-8-amino-7-oxononanoate + holo-[ACP] + CO2 [RHEA:42288]
